NAD Metabolism in Bacillus cecembensis DSM 21993
Subsystem of EMBL GEMs Bacillus cecembensis DSM 21993, a genome-scale metabolic model of Bacillus cecembensis DSM 21993. It holds 5 reactions and 3 genes.
The model file names no subsystems; reactions are grouped by the subsystem or pathway that their identifiers have in BiGG, VMH, KEGG or MetaCyc, so a group may be only a fragment of its pathway.

- ATP + Deamino-NAD+ + L-Glutamine + H2O → AMP + L-Glutamate + H+ + NAD+ + Diphosphate in the cytosol. Nicotinate-mononucleotide adenylyltransferase (EC 6.3.5.1), encoded by WP_057984017.1.
- H2O + NMN → Phosphate + N Ribosylnicotinamide C11H15N2O5 in the cytosol. Nicotinamide ribonucleotide phosphohydrolase (EC 3.1.3.5), encoded by WP_057983678.1.
- Phosphate + N Ribosylnicotinamide C11H15N2O5 ⇌ H+ + Nicotinamide + Alpha-D-Ribose 1-phosphate in the cytosol. Purine nucleoside phosphorylase (EC 2.4.2.1), encoded by WP_057985101.1.
- H+ + Nicotinate + Alpha-D-Ribose 1-phosphate → Phosphate + Nicotinate D-ribonucleoside in the cytosol. Nucleotide phosphatase (EC 2.4.2.1), no gene assigned.
- ATP + Nicotinate D-ribonucleoside → ADP + H+ + Nicotinate D-ribonucleotide in the cytosol. Nicotinate D-ribonucleotide synthase (ATP) (EC 2.7.1.173), encoded by WP_057983678.1.

Genes: WP_057984017.1, WP_057983678.1, WP_057985101.1